Organism: Zea mays
Source: MapMan bin assignment (MapMan store resource 537)

Genes assigned to this bin (1):
- LOC103648441 (uncharacterized LOC103648441)

MapMan bin: RNA processing > RNA homeostasis > NGD No-Go Decay > peptidyl-tRNA hydrolase (VMS1)
Identifier: 16.4.7.3
Parent bin: RNA processing > RNA homeostasis > NGD No-Go Decay
